(S)-allantoin degradation in Mycena sanguinolenta

Class: Nitrogen metabolism. Proteins placed by automatic annotation (unreviewed entries).

Sub-pathway: allantoate from (S)-allantoin
Step 1 of 1: allantoinase (EC 3.5.2.5). Genes: MSAN_00031800 (A0A8H7DJZ8)
  (S)-allantoin + H2O = allantoate + H(+) [RHEA:17029]
